Degradation of flavonoids - Sphingopyxis macrogoltabida 203
KEGG pathway smaz00946
Organism: Sphingopyxis macrogoltabida 203 (Prokaryotes > Bacteria > Alphaproteobacteria > Sphingopyxis)
Projected from a reference pathway through KEGG orthologs, so not all of it need apply to this organism.
Class: Metabolism > Biosynthesis of other secondary metabolites

[Reactions]
Daidzin => Daidzein. Daidzin + H2O <=> Daidzein + beta-D-Glucose (R13051, EC 3.2.1.21). Catalysed by beta-glucosidase: LH19_14955, LH19_15775; beta-glucosidase: LH19_20320.
Genistin => Genistein. Genistin + H2O <=> Genistein + beta-D-Glucose (R13052, EC 3.2.1.21). Catalysed by beta-glucosidase: LH19_14955, LH19_15775; beta-glucosidase: LH19_20320.
Isoquercitrin => Quercetin. Isoquercitrin + H2O <=> Quercetin + beta-D-Glucose (R13065, EC 3.2.1.21). Catalysed by beta-glucosidase: LH19_14955, LH19_15775; beta-glucosidase: LH19_20320.
Naringenin 7-O-beta-D-glucoside => Naringenin. Naringenin 7-O-beta-D-glucoside + H2O <=> Naringenin + beta-D-Glucose (R13081, EC 3.2.1.21). Catalysed by beta-glucosidase: LH19_14955, LH19_15775; beta-glucosidase: LH19_20320.
